# Cell cycle organisation > organelle division > mitochondrion and peroxisome division > peroxisomal fission factor (PEX11)

Organism: Aegilops tauschii
Source: MapMan bin assignment (PLAZA 5.0)

Genes assigned to this bin (4):
AET2Gv20827200, AET4Gv20490400, AET4Gv20822200, AET7Gv20120200

Identifier: 13.6.2.5
Parent bin: Cell cycle organisation > organelle division > mitochondrion and peroxisome division
